Pathway: O-Antigen nucleotide sugar biosynthesis - Marinomonas mediterranea
KEGG pathway mme00541
Organism: Marinomonas mediterranea (Prokaryotes > Bacteria > other Gammaproteobacteria > Marinomonas)
Genes are placed on KEGG's reference pathway by orthology. The organism may not use every step.
Only part of this genome's gene assignments is listed here.
Class: Metabolism > Glycan biosynthesis and metabolism

## Reactions
- UDP-2,4-diacetamido-2,4,6-trideoxy-beta-L-idose <=> UDP-2,4-diacetamido-2,4,6-trideoxy-beta-L-gulose (R12563, EC 5.1.3.-). Catalysed by UDP-2,4-diacetamido-2,4,6-trideoxy-beta-L-idose 2-epimerase: Marme_3347.
- D-glycero-beta-D-manno-Heptose 7-phosphate => D-glycero-beta-D-manno-Heptose 1,7-bisphosphate. ATP + D-glycero-beta-D-manno-Heptose 7-phosphate <=> ADP + D-glycero-beta-D-manno-Heptose 1,7-bisphosphate (R05646, EC 2.7.1.167). Catalysed by D-beta-D-heptose 7-phosphate kinase / D-beta-D-heptose 1-phosphate adenosyltransferase: Marme_3277.
- D-glycero-beta-D-manno-Heptose 1-phosphate => ADP-D-glycero-beta-D-manno-heptose. ATP + D-glycero-beta-D-manno-Heptose 1-phosphate <=> Diphosphate + ADP-D-glycero-beta-D-manno-heptose (R05644, EC 2.7.7.70). Catalysed by D-beta-D-heptose 7-phosphate kinase / D-beta-D-heptose 1-phosphate adenosyltransferase: Marme_3277.
- 3-Deoxy-D-manno-octulosonate 8-phosphate => 3-Deoxy-D-manno-octulosonate. 3-Deoxy-D-manno-octulosonate 8-phosphate + H2O <=> 3-Deoxy-D-manno-octulosonate + Orthophosphate (R03350, EC 3.1.3.45). Catalysed by 3-deoxy-D-manno-octulosonate 8-phosphate phosphatase (KDO 8-P phosphatase): Marme_3374.
- GDP-mannose => GDP-4-dehydro-6-deoxy-D-mannose. GDP-mannose <=> GDP-4-dehydro-6-deoxy-D-mannose + H2O (R00888, EC 4.2.1.47). Catalysed by GDPmannose 4,6-dehydratase: Marme_2110.
- D-Mannose 1-phosphate <=> GDP-mannose. GTP + D-Mannose 1-phosphate <=> Diphosphate + GDP-mannose (R00885, EC 2.7.7.13). Catalysed by mannose-1-phosphate guanylyltransferase: Marme_0635.

## Modules complete in this genome
- CMP-KDO biosynthesis, ribulose-5P => CMP-KDO (M00063)
- ADP-LDmanHep biosynthesis, sedoheptulose-7P => ADP-LDmanHep (M00064)
- GDP-D-Rha biosynthesis, GDP-Man => GDP-D-Rha (M01018)
